RNA processing > organelle machinery > pre-mRNA splicing > plastidial RNA splicing > group-II intron splicing > splicing factor (PBF2)
Chenopodium quinoa, MapMan bin assignment (PLAZA 5.0)

Identifier: 16.11.4.1.1.12
Parent bin: RNA processing > organelle machinery > pre-mRNA splicing > plastidial RNA splicing > group-II intron splicing

Genes assigned to this bin (1):
- AUR62029463
